Organism: Erigeron canadensis
Source: MapMan bin assignment (PLAZA 5.0)

Genes assigned to this bin (1):
- ECA234G2518

MapMan bin: Phytohormone action > salicylic acid > perception and signal transduction > receptor protein (NPR1)
Identifier: 11.8.2.2
Parent bin: Phytohormone action > salicylic acid > perception and signal transduction
